Organism: Rhynchosporium secalis. Proteins placed by automatic annotation (unreviewed entries).

Other members. Genes: RSE6_00656 (A0A1E1LVV8), RSE6_01004 (A0A1E1LWP9), RSE6_02183 (A0A1E1LZN6), RSE6_03809 (A0A1E1M3Q0), RSE6_04064 (A0A1E1M4B6), RSE6_04172 (A0A1E1M4M4), RSE6_04749 (A0A1E1M647), RSE6_05936 (A0A1E1M933), RSE6_07588 (A0A1E1MD84), RSE6_07731 (A0A1E1MDR6), RSE6_10279 (A0A1E1MK37), RSE6_10605 (A0A1E1MKV9), RSE6_11146 (A0A1E1MM95), RSE6_11231 (A0A1E1MMH5), RSE6_12735 (A0A1E1MS10)

Pathway: protein ubiquitination (protein modification) in Rhynchosporium secalis.
